Organism: Vanilla planifolia
Source: MapMan bin assignment (PLAZA 5.0)

Genes assigned to this bin (1):
- HPP92_011588

MapMan bin: Cell cycle organisation > mitosis and meiosis > chromosome segregation > kinetochore proteins > NDC80 outer kinetochore complex > component SPC25
Identifier: 13.3.2.3.2.3
Parent bin: Cell cycle organisation > mitosis and meiosis > chromosome segregation > kinetochore proteins > NDC80 outer kinetochore complex
